A KEGG organism pathway
Organism: Nitrosopumilus piranensis (Prokaryotes > Archaea > Nitrososphaerota > Nitrosopumilus)
Genes are placed on KEGG's reference pathway by orthology. The organism may not use every step.
Only part of this genome's gene assignments is listed here.

Genes
* NPIRD3C_1314: Peptide chain release factor 1 [K03265]
* pelA (NPIRD3C_0110): protein pelota [K06965]

The pathway described above: mRNA surveillance pathway - Nitrosopumilus piranensis
KEGG pathway nid03015
Class: Genetic Information Processing > Translation

The mRNA surveillance pathway is a quality control mechanism that detects and degrades abnormal mRNAs. These pathways include nonsense-mediated mRNA decay (NMD), nonstop mRNA decay (NSD), and no-go decay (NGD). NMD is a mechanism that eliminates mRNAs containing premature translation-termination codons (PTCs). In vertebrates, PTCs trigger efficient NMD when located upstream of an exon junction complex (EJC). Upf3, together with Upf1 and Upf2, may signal the presence of the PTC to the 5'end of the transcript, resulting in decapping and rapid exonucleolytic digestion of the mRNA. In the NSD pathway, which targets mRNAs lacking termination codons, the ribosome is believed to translate through the 3' untranslated region and stall at the end of the poly(A) tail. NSD involves an eRF3-like protein, Ski7p, which is hypothesized to bind the empty A site of the ribosome and recruit the exosome to degrade the mRNA from the 3' end. NGD targets mRNAs with stalls in translation elongation for endonucleolytic cleavage in a process involving the Dom34 and Hbs1 proteins.
